A KEGG organism pathway
Organism: Domibacillus sp. DTU_2020_1001157_1_SI_ALB_TIR_016 (Prokaryotes > Bacteria > Bacilli > Domibacillus)
The steps and any description are KEGG's general ones. This genome's genes are matched to them by orthology.

Interactions and regulation (reference wiring, genes placed by orthology):
  RRU94_22415 [MMAB] activates Cob(II)alamin by binding.
  Cobamide coenzyme activates scpA/RRU94_14775 [MUT].
  Cobamide coenzyme binds meaB.
  meaB binds scpA/RRU94_14775 [MUT].

Genes:
  metH (RRU94_22105): methionine synthase [K00548; EC 2.1.1.13]
  RRU94_22415: cob(I)yrinic acid a,c-diamide adenosyltransferase [K00798; EC 2.5.1.17]
  RRU94_14775: methylmalonyl-CoA mutase family protein [K01847; EC 5.4.99.2]
  scpA (RRU94_14780): methylmalonyl-CoA mutase [K01847; EC 5.4.99.2]
  meaB (RRU94_14785): GTPase [K07588; EC 3.6.5.-]

Name of this pathway: Cobalamin transport and metabolism - Domibacillus sp. DTU_2020_1001157_1_SI_ALB_TIR_016
KEGG pathway dom04980
Class: Organismal Systems > Digestive system
